Organism: Lonicera japonica
Source: MapMan bin assignment (PLAZA 5.0)

Genes assigned to this bin (1):
- Lj3E734T1

MapMan bin: Cytoskeleton organisation > actin and tubulin folding > Prefoldin co-chaperone complex > component PFD2
Identifier: 20.3.2.2
Parent bin: Cytoskeleton organisation > actin and tubulin folding > Prefoldin co-chaperone complex
